Pentose and glucuronate interconversion in Calycomorphotria hydatis

Class: Carbohydrate metabolism. Proteins placed by automatic annotation (unreviewed entries).

Other members. Genes: V22_26830 (A0A517TAN3)
